Organism: Cardamine hirsuta
Source: MapMan bin assignment (PLAZA 5.0)

Subunit a (2):
CARHR282790, CARHR283400

Subunit b (2):
CARHR283000 CARHR288330

Subunit c (2):
CARHR287930, CARHR282610

Subunit d (1):
CARHR162070

Subunit g (3):
CARHR233760 CARHR110130 CARHR237310

Subunit A6L (1):
CARHR282860

Subunit ATP6 (2):
CARHR273120, CARHR154850

MapMan bin: Cellular respiration > oxidative phosphorylation > ATP synthase complex > membrane MF0 subcomplex
Identifier: 2.4.6.1
Parent bin: Cellular respiration > oxidative phosphorylation > ATP synthase complex
Child terms with annotated genes: Cellular respiration > oxidative phosphorylation > ATP synthase complex > membrane MF0 subcomplex > subunit a (2); Cellular respiration > oxidative phosphorylation > ATP synthase complex > membrane MF0 subcomplex > subunit b (2); Cellular respiration > oxidative phosphorylation > ATP synthase complex > membrane MF0 subcomplex > subunit c (2); Cellular respiration > oxidative phosphorylation > ATP synthase complex > membrane MF0 subcomplex > subunit d (1); Cellular respiration > oxidative phosphorylation > ATP synthase complex > membrane MF0 subcomplex > subunit g (3); Cellular respiration > oxidative phosphorylation > ATP synthase complex > membrane MF0 subcomplex > subunit A6L (1); Cellular respiration > oxidative phosphorylation > ATP synthase complex > membrane MF0 subcomplex > subunit ATP6 (2)
